acetate conversion to acetyl-CoA

Organism: Solanum lycopersicum
Source: LycoCyc Gramene table (computationally predicted pathway/genome database)

Identifier: PWY0-1313
Synonyms: acetic acid conversion to acetyl-CoA
Pathway class: Carboxylic Acid Degradation
Evidence in the reference record: experimental

Summary (from the reference record of this pathway):
This pathway is widely spread, and is found in archaea, bacteria and eukarya.

When halophilic archaebacteria grow on glucose they form acetate which is excreted into the medium. This conversion is catalyzed by the enzyme acetate-CoA ligase (ADP-forming) (see acetate formation from acetyl-CoA II). In stationary phase the cells consume the excreted acetate, in a pathway that involves its conversion back to acetyl-CoA. This reverse reaction is not catalyzed by acetate-CoA ligase (ADP-forming), but by acetyl-CoA synthetase (AMP-forming) [PMID 11409546].

In yeasts, respiratory dissimilation of pyruvate is initiated by its conversion into acetyl-CoA, which occurs either a direct reaction catalyzed by the mitochondrial pyruvate dehydrogenase complex, or via an indirect route, involving pyruvate decarboxylase, acetaldehyde dehydrogenase and acetyl-coenzyme A synthetase [PMID 13522696, 8012582].

Acetate plays multiple roles in the metabolism of Escherichia coli K-12. In the absence of other substrates acetate can serve as a total source of carbon and energy. The acs pathway (named after the acs gene, which encodes acetyl-CoA synthetase (AMP-forming) in this organism) is an inducible pathway that plays a major role in the aerobic utilization of acetate. Mutant strains blocked in the acs pathway grow poorly on acetate. Mutants blocked in both pathways are unable to grow on acetate. Because it is a high-affinity system, the acs pathway is the major scavenger of acetate when extracellular concentrations of it are low. It also enables Escherichia coli to utilize propanoate. Reviewed in Clark, D.P. and John E. Cronan. EcoSal module 3.4.4 [ECOSAL].

Reaction steps:
1. coenzyme A + acetate + ATP <=> acetyl-CoA + diphosphate + AMP (EC 6.2.1.1; ACETATE--COA-LIGASE-RXN)
   enzyme: acetate-CoA ligase, encoded by SGN-U586847, SGN-U569170, SGN-U586846, SGN-U572390, SGN-U586845, SGN-U599400, SGN-U572389, SGN-U586844, SGN-U569172, SGN-U586848, SGN-U600212

Genes (11): SGN-U586847, SGN-U569170, SGN-U586846, SGN-U572390, SGN-U586845, SGN-U599400, SGN-U572389, SGN-U586844, SGN-U569172, SGN-U586848, SGN-U600212
